# Cell wall organisation > lignin > monolignol biosynthesis > ferulate 5-hydroxylase (F5H)

Organism: Lolium perenne
Source: MapMan bin assignment (PLAZA 5.0)

Genes assigned to this bin (2):
- V3.Lp_chr1_0G9720
- V3.Lp_chr7_0.1G8882

Identifier: 21.6.1.6
Parent bin: Cell wall organisation > lignin > monolignol biosynthesis
